A KEGG organism pathway
Organism: Staphylococcus piscifermentans (Prokaryotes > Bacteria > Bacilli > Staphylococcus)
The steps and any description are KEGG's general ones. This genome's genes are matched to them by orthology.
Only part of this genome's gene assignments is listed here.

## Reaction sequence 1 (genes listed for only part of it)
Step 1: Acetyl-CoA <=> Acetoacetyl-CoA. 2 Acetyl-CoA <=> CoA + Acetoacetyl-CoA (R00238, EC 2.3.1.9). Catalysed by acetyl-CoA C-acetyltransferase: vraB (SAMEA4384060_0461).
Step 2: Acetoacetyl-CoA + Acetyl-CoA => (S)-3-Hydroxy-3-methylglutaryl-CoA. (S)-3-Hydroxy-3-methylglutaryl-CoA + CoA <=> Acetyl-CoA + H2O + Acetoacetyl-CoA (R01978, EC 2.3.3.10). Catalysed by hydroxymethylglutaryl-CoA synthase: mvaS (SAMEA4384060_0644).
Step 3: (S)-3-Hydroxy-3-methylglutaryl-CoA => (R)-Mevalonate. Reaction R02082.
Step 4: (R)-Mevalonate => (R)-5-Phosphomevalonate. ATP + (R)-Mevalonate <=> ADP + (R)-5-Phosphomevalonate (R02245, EC 2.7.1.36). Catalysed by mevalonate kinase: mvaK1 (SAMEA4384060_2278).
Step 5: (R)-5-Phosphomevalonate => (R)-5-Diphosphomevalonate. ATP + (R)-5-Phosphomevalonate <=> ADP + (R)-5-Diphosphomevalonate (R03245, EC 2.7.4.2). Catalysed by phosphomevalonate kinase: mvaK2 (SAMEA4384060_2276).
Step 6: (R)-5-Diphosphomevalonate => Isopentenyl diphosphate. ATP + (R)-5-Diphosphomevalonate <=> ADP + Orthophosphate + Isopentenyl diphosphate + CO2 (R01121, EC 4.1.1.33). Catalysed by diphosphomevalonate decarboxylase: mvaD (SAMEA4384060_2277).
Step 7: Isopentenyl diphosphate <=> Dimethylallyl diphosphate (R01123, EC 5.3.3.2). Catalysed by isopentenyl-diphosphate Delta-isomerase: fni (SAMEA4384060_0682).

## Further reactions
* (S)-3-Hydroxy-3-methylglutaryl-CoA <=> (R)-Mevalonate. (R)-Mevalonate + CoA + 2 NAD+ <=> (S)-3-Hydroxy-3-methylglutaryl-CoA + 2 NADH + 2 H+ (R02081, EC 1.1.1.88). Catalysed by hydroxymethylglutaryl-CoA reductase: mvaA (SAMEA4384060_0646).
* 4-(Cytidine 5'-diphospho)-2-C-methyl-D-erythritol => 2-Phospho-4-(cytidine 5'-diphospho)-2-C-methyl-D-erythritol. 4-(Cytidine 5'-diphospho)-2-C-methyl-D-erythritol + ATP <=> 2-Phospho-4-(cytidine 5'-diphospho)-2-C-methyl-D-erythritol + ADP (R05634, EC 2.7.1.148). Catalysed by 4-diphosphocytidyl-2-C-methyl-D-erythritol kinase: ispE (SAMEA4384060_2395).
* trans,trans-Farnesyl diphosphate => di-trans,poly-cis-Undecaprenyl diphosphate. trans,trans-Farnesyl diphosphate + 8 Isopentenyl diphosphate <=> di-trans,poly-cis-Undecaprenyl diphosphate + 8 Diphosphate (R06447, EC 2.5.1.31). Catalysed by undecaprenyl diphosphate synthase: uppS (SAMEA4384060_1676).
* trans,trans-Farnesyl diphosphate => all-trans-Heptaprenyl diphosphate. trans,trans-Farnesyl diphosphate + 4 Isopentenyl diphosphate <=> all-trans-Heptaprenyl diphosphate + 4 Diphosphate (R09247, EC 2.5.1.30). Catalysed by heptaprenyl diphosphate synthase component 2: gerCC (SAMEA4384060_1469).

The pathway described above: Terpenoid backbone biosynthesis - Staphylococcus piscifermentans
KEGG pathway spic00900
Class: Metabolism > Metabolism of terpenoids and polyketides

Terpenoids, also known as isoprenoids, are a large class of natural products consisting of isoprene (C5) units. There are two biosynthetic pathways, the mevalonate pathway and the non-mevalonate pathway or the MEP/DOXP pathway, for the terpenoid building blocks: isopentenyl diphosphate (IPP) and dimethylallyl diphosphate (DMAPP). The action of prenyltransferases then generates higher-order building blocks: geranyl diphosphate (GPP), farsenyl diphosphate (FPP), and geranylgeranyl diphosphate (GGPP), which are the precursors of monoterpenoids (C10), sesquiterpenoids (C15), and diterpenoids (C20), respectively. Condensation of these building blocks gives rise to the precursors of sterols (C30) and carotenoids (C40). The MEP/DOXP pathway is absent in higher animals and fungi, but in green plants the MEP/DOXP and mevalonate pathways co-exist in separate cellular compartments. The MEP/DOXP pathway, operating in the plastids, is responsible for the formation of essential oil monoterpenes and linalyl acetate, some sesquiterpenes, diterpenes, and carotenoids and phytol. The mevalonate pathway, operating in the cytosol, gives rise to triterpenes, sterols, and most sesquiterpenes.
